Organism: Erigeron canadensis
Source: MapMan bin assignment (PLAZA 5.0)

Phytochrome photoreceptor (5):
ECA233G1443 ECA236G1396 ECA236G2004 ECA236G4006 ECA248G1718

PHY-A translocation regulator (1):
ECA240G2574

Substrate adaptor module of CUL4-DDB1 ubiquitin ligase complex (6):
ECA234G0823 ECA234G3468 ECA236G4458 ECA240G3643 ECA240G3895 ECA246G0543

Substrate adaptor of phytochrome signalling SCF ubiquitin ligase (1):
ECA236G0211

Substrate adaptor of phytochrome signalling SCF ubiquitin ligase (1):
ECA234G3936

Transcriptional regulator (2):
ECA233G4603 ECA234G4732

Transcriptional regulator (3):
ECA234G3746, ECA247G1435, ECA248G0854

Phytochrome-mediated agravitropism (2):
ECA236G0717 ECA248G3773

MapMan bin: External stimuli response > light > red/far red light
Identifier: 26.1.1
Parent bin: External stimuli response > light
Child terms with annotated genes: External stimuli response > light > red/far red light > phytochrome photoreceptor (PHY) (5); External stimuli response > light > red/far red light > PHY-A translocation regulator (FHY1/FHL) (1); External stimuli response > light > red/far red light > substrate adaptor module of CUL4-DDB1 ubiquitin ligase complex (6); External stimuli response > light > red/far red light > substrate adaptor of  phytochrome signalling SCF ubiquitin ligase (EID1) (1); External stimuli response > light > red/far red light > substrate adaptor of phytochrome signalling SCF ubiquitin ligase (AFR) (1); External stimuli response > light > red/far red light > transcriptional regulator (FRS) (2); External stimuli response > light > red/far red light > transcriptional regulator (PIF) (3); External stimuli response > light > red/far red light > phytochrome-mediated agravitropism (2)
